Pathway: Carbon fixation in photosynthetic organisms - Ottowia sp. oral taxon 894
KEGG pathway oto00710
Organism: Ottowia sp. oral taxon 894 (Prokaryotes > Bacteria > Betaproteobacteria > Ottowia)
Derived from the reference map by orthology, which does not show that the pathway is active here.
Class: Metabolism > Energy metabolism

Reductive pentose phosphate cycle (Calvin cycle) (module M00165, partly present):
1. CO2 + D-Ribulose 1,5-bisphosphate => 3-Phospho-D-glycerate. Reaction R00024. No gene is listed for this step.
2. 3-Phospho-D-glycerate => 3-Phospho-D-glyceroyl phosphate. ATP + 3-Phospho-D-glycerate <=> ADP + 3-Phospho-D-glyceroyl phosphate (R01512, EC 2.7.2.3). Catalysed by phosphoglycerate kinase: ADJ79_05030.
3. 3-Phospho-D-glyceroyl phosphate => D-Glyceraldehyde 3-phosphate. D-Glyceraldehyde 3-phosphate + Orthophosphate + NAD+ <=> 3-Phospho-D-glyceroyl phosphate + NADH + H+ (R01061, EC 1.2.1.12). Catalysed by glyceraldehyde 3-phosphate dehydrogenase (phosphorylating): ADJ79_05325.
4. D-Glyceraldehyde 3-phosphate <=> Glycerone phosphate (R01015, EC 5.3.1.1). Catalysed by triosephosphate isomerase (TIM): ADJ79_09555.
5. D-Glyceraldehyde 3-phosphate + Glycerone phosphate => D-Fructose 1,6-bisphosphate. D-Fructose 1,6-bisphosphate <=> Glycerone phosphate + D-Glyceraldehyde 3-phosphate (R01068, EC 4.1.2.13). Catalysed by fructose-bisphosphate aldolase, class I: ADJ79_05825.
6. D-Fructose 1,6-bisphosphate => D-Fructose 6-phosphate. D-Fructose 1,6-bisphosphate + H2O <=> D-Fructose 6-phosphate + Orthophosphate (R00762, EC 3.1.3.11). Catalysed by fructose-1,6-bisphosphatase I: ADJ79_02975.
7. D-Fructose 6-phosphate + D-Glyceraldehyde 3-phosphate <=> D-Erythrose 4-phosphate + D-Xylulose 5-phosphate (R01067, EC 2.2.1.1). Catalysed by transketolase: ADJ79_05320.
8. D-Erythrose 4-phosphate + Glycerone phosphate => Sedoheptulose 1,7-bisphosphate. Sedoheptulose 1,7-bisphosphate <=> Glycerone phosphate + D-Erythrose 4-phosphate (R01829, EC 4.1.2.13). Catalysed by fructose-bisphosphate aldolase, class I: ADJ79_05825.
9. From the product of step 7: D-Erythrose 4-phosphate + D-Fructose 6-phosphate => Sedoheptulose 7-phosphate + D-Glyceraldehyde 3-phosphate. Sedoheptulose 7-phosphate + D-Glyceraldehyde 3-phosphate <=> D-Erythrose 4-phosphate + D-Fructose 6-phosphate (R08575, EC 2.2.1.2). Catalysed by transaldolase: ADJ79_11400.
10. From the product of step 8: Sedoheptulose 1,7-bisphosphate => Sedoheptulose 7-phosphate. Reaction R01845. No gene is listed for this step.
11. Sedoheptulose 7-phosphate + D-Glyceraldehyde 3-phosphate <=> D-Ribose 5-phosphate + D-Xylulose 5-phosphate (R01641, EC 2.2.1.1). Catalysed by transketolase: ADJ79_05320.
12. D-Ribose 5-phosphate <=> D-Ribulose 5-phosphate (R01056, EC 5.3.1.6). Catalysed by ribose 5-phosphate isomerase A: ADJ79_10725.
13. From the product of step 11: D-Xylulose 5-phosphate => D-Ribulose 5-phosphate. D-Ribulose 5-phosphate <=> D-Xylulose 5-phosphate (R01529, EC 5.1.3.1). Catalysed by ribulose-phosphate 3-epimerase: ADJ79_04360.
14. D-Ribulose 5-phosphate => D-Ribulose 1,5-bisphosphate. Reaction R01523. No gene is listed for this step.

Further reactions:
  Oxaloacetate => (S)-Malate. (S)-Malate + NAD+ <=> Oxaloacetate + NADH + H+ (R00342, EC 1.1.1.37). Catalysed by malate dehydrogenase: ADJ79_02165.
  (S)-Malate <=> Pyruvate + CO2. (S)-Malate + NADP+ <=> Pyruvate + CO2 + NADPH + H+ (R00216, EC 1.1.1.40). Catalysed by malate dehydrogenase (oxaloacetate-decarboxylating)(NADP+): ADJ79_04180, ADJ79_07045.
